One subsystem of 16bestgem Pythium ultimum, a genome-scale metabolic model of Globisporangium ultimum: 5 reactions and 49 genes.

1. 1-phosphatidylinositol-5-phosphate 4-kinase
   a 1-phosphatidyl-1D-myo-inositol 5-phosphate + ATP => a 1-phosphatidyl-1D-myo-inositol 4,5-bisphosphate + ADP + H+  (cytosol)
   Genes: PYU1_T014737 and PYU1_T014740

2. 1-phosphatidyl-1D-myo-inositol-4,5-bisphosphate inositoltrisphosphohydrolase
   a 1-phosphatidyl-1D-myo-inositol 4,5-bisphosphate + H2O => a 1,2-diacyl-sn-glycerol + D-myo-inositol (1,4,5)-trisphosphate + H+  (cytosol)
   Genes: (PYU1_T003841) or (PYU1_T003817)

3. 2.7.8.11-RXN
   a CDP-diacylglycerol + myo-inositol => a 1-phosphatidyl-1D-myo-inositol + CMP + H+  (cytosol)
   Genes: PYU1_T001880

4. 1-phosphatidylinositol 4-kinase
   a 1-phosphatidyl-1D-myo-inositol + ATP => ADP + H+ + a 1-phosphatidyl-1D-myo-inositol 4-phosphate  (cytosol)
   Genes: (PYU1_T010356) or (PYU1_T002384) or (PYU1_T013653) or (PYU1_T003503) or (PYU1_T006891) or (PYU1_T014371) or (PYU1_T013591) or (PYU1_T006047) or (PYU1_T002534) or (PYU1_T014371 and PYU1_T006047) or (PYU1_T005533) or (PYU1_T014345) or (PYU1_T013653 and PYU1_T013591 and PYU1_T002384) or (PYU1_T003503 and PYU1_T002534) or (PYU1_T004061) or (PYU1_T002660) or (PYU1_T003950 and PYU1_T005989 and PYU1_T014345)

5. 1-phosphatidylinositol-4-phosphate 5-kinase
   a 1-phosphatidyl-1D-myo-inositol 4-phosphate + ATP => a 1-phosphatidyl-1D-myo-inositol 4,5-bisphosphate + ADP + H+  (cytosol)
   Genes: (PYU1_T008342) or (PYU1_T012348) or (PYU1_T001175) or (PYU1_T009425) or (PYU1_T009957) or (PYU1_T009596) or (PYU1_T002025) or (PYU1_T001177) or (PYU1_T004198) or (PYU1_T009426) or (PYU1_T008287) or (PYU1_T013289) or (PYU1_T007355) or (PYU1_T008127) or (PYU1_T008561) or (PYU1_T008559) or (PYU1_T005350) or (PYU1_T005243) or (PYU1_T005532) or (PYU1_T007717) or (PYU1_T014737 and PYU1_T014740) or (PYU1_T005866) or (PYU1_T000730) or (PYU1_T004163) or (PYU1_T014002) or (PYU1_T006007) or (PYU1_T008335) or (PYU1_T001176) or (PYU1_T009370) or (PYU1_T008560)

Genes: PYU1_T010356, PYU1_T002384, PYU1_T013653, PYU1_T003503, PYU1_T006891, PYU1_T014371, PYU1_T013591, PYU1_T006047, PYU1_T002534, PYU1_T005533, PYU1_T014345, PYU1_T004061, PYU1_T002660, PYU1_T003950, PYU1_T005989, PYU1_T014737, PYU1_T014740, PYU1_T008342, PYU1_T012348, PYU1_T001175, PYU1_T009425, PYU1_T009957, PYU1_T009596, PYU1_T002025, PYU1_T001177, PYU1_T004198, PYU1_T009426, PYU1_T008287, PYU1_T013289, PYU1_T007355, PYU1_T008127, PYU1_T008561, PYU1_T008559, PYU1_T005350, PYU1_T005243, PYU1_T005532, PYU1_T007717, PYU1_T005866, PYU1_T000730, PYU1_T004163, PYU1_T014002, PYU1_T006007, PYU1_T008335, PYU1_T001176, PYU1_T009370, PYU1_T008560, PYU1_T001880, PYU1_T003841, PYU1_T003817

Subsystem: D-myo-inositol (1,4,5)-trisphosphate biosynthesis